A KEGG organism pathway
Organism: Pyrgilauda ruficollis (rufous-necked snowfinch) (Eukaryotes > Animals > Birds > Passeriformes)
Derived from the reference map by orthology, which does not show that the pathway is active here.

[Reaction sequence 1]
(1) L-Glutamate => 4-Aminobutanoate. L-Glutamate <=> 4-Aminobutanoate + CO2 (R00261, EC 4.1.1.15). Catalysed by glutamate decarboxylase: GAD1 (121356517), GAD2 (121364795).
(2) 4-Aminobutanoate <=> Succinate semialdehyde. 4-Aminobutanoate + 2-Oxoglutarate <=> Succinate semialdehyde + L-Glutamate (R01648, EC 2.6.1.19). Catalysed by 4-aminobutyrate aminotransferase / (S)-3-amino-2-methylpropionate transaminase: ABAT (121350998).
(3) Succinate semialdehyde => Succinate. Succinate semialdehyde + NAD+ + H2O <=> Succinate + NADH + H+ (R00713, EC 1.2.1.24). Catalysed by succinate-semialdehyde dehydrogenase: ALDH5A1 (121357803).

[Further reactions]
  L-Glutamate <=> Ammonia + 2-Oxoglutarate. L-Glutamate + NAD+ + H2O <=> 2-Oxoglutarate + Ammonia + NADH + H+ (R00243, EC 1.4.1.3). Catalysed by glutamate dehydrogenase (NAD(P)+): GLUD1 (121357243).
  L-Glutamate <=> Ammonia + 2-Oxoglutarate. L-Glutamate + NADP+ + H2O <=> 2-Oxoglutarate + Ammonia + NADPH + H+ (R00248, EC 1.4.1.3). Catalysed by glutamate dehydrogenase (NAD(P)+): GLUD1.
  L-Glutamate => L-Glutamine. ATP + L-Glutamate + Ammonia <=> ADP + Orthophosphate + L-Glutamine (R00253, EC 6.3.1.2). Catalysed by glutamine synthetase: 121357653, GLUL (121359748).
  L-Glutamine => Ammonia + L-Glutamate. L-Glutamine + H2O <=> L-Glutamate + Ammonia (R00256, EC 3.5.1.2, 6.3.5.5). Catalysed by glutaminase: GLS (121364359); carbamoyl-phosphate synthase / aspartate carbamoyltransferase / dihydroorotase: CAD (121355675).
  Ammonia => Carbamoyl phosphate. 2 ATP + Ammonia + CO2 + H2O <=> 2 ADP + Orthophosphate + Carbamoyl phosphate (R00149, EC 6.3.4.16). Catalysed by carbamoyl-phosphate synthase (ammonia): CPS1 (121364445).
  L-Glutamine => Carbamoyl phosphate. 2 ATP + L-Glutamine + HCO3- + H2O <=> 2 ADP + Orthophosphate + L-Glutamate + Carbamoyl phosphate (R00575, EC 6.3.5.5). Catalysed by carbamoyl-phosphate synthase / aspartate carbamoyltransferase / dihydroorotase: CAD.
  2-Oxoglutaramate => 2-Oxoglutarate. 2-Oxoglutaramate + H2O <=> 2-Oxoglutarate + Ammonia (R00269, EC 3.5.1.3). Catalysed by omega-amidase: NIT2 (121351636).
  L-Glutamine => D-Glucosamine 6-phosphate. L-Glutamine + D-Fructose 6-phosphate <=> L-Glutamate + D-Glucosamine 6-phosphate (R00768, EC 2.6.1.16). Catalysed by glutamine---fructose-6-phosphate transaminase (isomerizing): GFPT1 (121359122), GFPT2 (121361423).
  L-Glutamine => 5-Phosphoribosylamine. 5-Phosphoribosylamine + Diphosphate + L-Glutamate <=> L-Glutamine + 5-Phospho-alpha-D-ribose 1-diphosphate + H2O (R01072, EC 2.4.2.14). Catalysed by amidophosphoribosyltransferase: PPAT (121358846).
  (S)-1-Pyrroline-5-carboxylate <=> L-Glutamate. (S)-1-Pyrroline-5-carboxylate + NAD+ + 2 H2O <=> L-Glutamate + NADH + H+ (R00707, EC 1.2.1.88). Catalysed by 1-pyrroline-5-carboxylate dehydrogenase: ALDH4A1 (121351338).
  (S)-1-Pyrroline-5-carboxylate <=> L-Glutamate. (S)-1-Pyrroline-5-carboxylate + NADP+ + 2 H2O <=> L-Glutamate + NADPH + H+ (R00708, EC 1.2.1.88). Catalysed by 1-pyrroline-5-carboxylate dehydrogenase: ALDH4A1.
  Citrate => beta-Citryl-L-glutamate. ATP + Citrate + L-Glutamate <=> ADP + Orthophosphate + beta-Citryl-L-glutamate (R10677, EC 6.3.1.17). Catalysed by beta-citrylglutamate/N-acetylaspartylglutamate synthase: RIMKLB (121349851).
  L-Alanine <=> Pyruvate. L-Alanine + 2-Oxoglutarate <=> Pyruvate + L-Glutamate (R00258, EC 2.6.1.2). Catalysed by alanine transaminase: GPT2 (121348839).
  L-Alanine => Pyruvate. L-Alanine + Glyoxylate <=> Pyruvate + Glycine (R00369, EC 2.6.1.44). Catalysed by alanine-glyoxylate transaminase / (R)-3-amino-2-methylpropionate-pyruvate transaminase: AGXT2 (121365751); alanine-glyoxylate transaminase / serine-glyoxylate transaminase / serine-pyruvate transaminase: AGXT (121364070).
  2-Oxosuccinamate => Oxaloacetate. 2-Oxosuccinamate + H2O <=> Oxaloacetate + Ammonia (R00348, EC 3.5.1.3). Catalysed by omega-amidase: NIT2.
  L-Aspartate <=> Oxaloacetate. L-Aspartate + 2-Oxoglutarate <=> Oxaloacetate + L-Glutamate (R00355, EC 2.6.1.1). Catalysed by aspartate aminotransferase, cytoplasmic: GOT1 (121350223); aspartate aminotransferase, mitochondrial: GOT2 (121348815).
  L-Aspartate => Oxaloacetate. L-Aspartate + H2O + Oxygen <=> Oxaloacetate + Ammonia + Hydrogen peroxide (R00357, EC 1.4.3.2). Catalysed by L-amino-acid oxidase: IL4I1 (121359413).
  D-Aspartate => Oxaloacetate. D-Aspartate + H2O + Oxygen <=> Oxaloacetate + Ammonia + Hydrogen peroxide (R00359, EC 1.4.3.1). Catalysed by D-aspartate oxidase: DDO (121359251).
  L-Asparagine => L-Aspartate. L-Asparagine + H2O <=> L-Aspartate + Ammonia (R00485, EC 3.5.1.1). Catalysed by L-asparaginase / beta-aspartyl-peptidase: ASRGL1 (121358912).
  L-Aspartate => N-Acetyl-L-aspartate. Acetyl-CoA + L-Aspartate <=> CoA + N-Acetyl-L-aspartate (R00487, EC 2.3.1.17). Catalysed by aspartate N-acetyltransferase: ASPNAT (121348572).
  N-Acetyl-L-aspartate => L-Aspartate. N-Acetyl-L-aspartate + H2O <=> Acetate + L-Aspartate (R00488, EC 3.5.1.15). Catalysed by aspartoacylase: ASPA (121361805).
  L-Aspartate <=> L-Asparagine. ATP + L-Aspartate + L-Glutamine + H2O <=> AMP + Diphosphate + L-Asparagine + L-Glutamate (R00578, EC 6.3.5.4). Catalysed by asparagine synthase (glutamine-hydrolysing): ASNS (121353116).
  L-Aspartate => N6-(1,2-Dicarboxyethyl)-AMP. GTP + IMP + L-Aspartate <=> GDP + Orthophosphate + N6-(1,2-Dicarboxyethyl)-AMP (R01135, EC 6.3.4.4). Catalysed by adenylosuccinate synthase: ADSS1 (121358190), ADSS2 (121358560).
  N6-(1,2-Dicarboxyethyl)-AMP => Fumarate. N6-(1,2-Dicarboxyethyl)-AMP <=> Fumarate + AMP (R01083, EC 4.3.2.2). Catalysed by adenylosuccinate lyase: ADSL (121361156).
  L-Aspartate => N-Carbamoyl-L-aspartate. Carbamoyl phosphate + L-Aspartate <=> Orthophosphate + N-Carbamoyl-L-aspartate (R01397, EC 2.1.3.2). Catalysed by carbamoyl-phosphate synthase / aspartate carbamoyltransferase / dihydroorotase: CAD.
  L-Aspartate => N-(L-Arginino)succinate. ATP + L-Citrulline + L-Aspartate <=> AMP + Diphosphate + N-(L-Arginino)succinate (R01954, EC 6.3.4.5). Catalysed by argininosuccinate synthase: ASS1 (121357558).
  N-(L-Arginino)succinate => Fumarate. N-(L-Arginino)succinate <=> Fumarate + L-Arginine (R01086, EC 4.3.2.1). Catalysed by argininosuccinate lyase: 121361776, 121361777.
  N-Acetyl-L-aspartate => N-Acetylaspartylglutamate. ATP + N-Acetyl-L-aspartate + L-Glutamate <=> ADP + Orthophosphate + N-Acetylaspartylglutamate (R10678, EC 6.3.2.41). Catalysed by beta-citrylglutamate/N-acetylaspartylglutamate synthase: RIMKLB.
  N-Acetylaspartylglutamate => N-Acetyl-L-aspartate. N-Acetylaspartylglutamate + H2O <=> N-Acetyl-L-aspartate + L-Glutamate (R10687, EC 3.4.17.21). Catalysed by glutamate carboxypeptidase II (folate hydrolase 1): 121362303.
  N-Acetylaspartylglutamylglutamate => N-Acetylaspartylglutamate. N-Acetylaspartylglutamylglutamate + H2O <=> N-Acetylaspartylglutamate + L-Glutamate (R10688, EC 3.4.17.21). Catalysed by glutamate carboxypeptidase II (folate hydrolase 1): 121362303.

Name of this pathway: Alanine, aspartate and glutamate metabolism - Pyrgilauda ruficollis (rufous-necked snowfinch)
KEGG pathway pruf00250
Class: Metabolism > Amino acid metabolism

[Modules complete in this genome]
  GABA (gamma-Aminobutyrate) shunt (M00027)
